Pathway: Riboflavin metabolism - Shewanella khirikhana
KEGG pathway skh00740
Organism: Shewanella khirikhana (Prokaryotes > Bacteria > other Gammaproteobacteria > Shewanella)
Projected from a reference pathway through KEGG orthologs, so not all of it need apply to this organism.
Class: Metabolism > Metabolism of cofactors and vitamins

## Riboflavin biosynthesis, plants and bacteria, GTP => riboflavin/FMN/FAD (module M00125, complete in this genome)
(1) GTP => 2,5-Diamino-6-(5-phospho-D-ribosylamino)pyrimidin-4(3H)-one. GTP + 4 H2O <=> Formate + 2,5-Diamino-6-(5-phospho-D-ribosylamino)pyrimidin-4(3H)-one + 2 Orthophosphate (R00425, EC 3.5.4.25). Catalysed by GTP cyclohydrolase II: ribA (STH12_00846); 3,4-dihydroxy 2-butanone 4-phosphate synthase / GTP cyclohydrolase II: ribBA (STH12_00559).
(2) 2,5-Diamino-6-(5-phospho-D-ribosylamino)pyrimidin-4(3H)-one => 5-Amino-6-(5'-phosphoribosylamino)uracil. 2,5-Diamino-6-(5-phospho-D-ribosylamino)pyrimidin-4(3H)-one + H2O <=> 5-Amino-6-(5'-phosphoribosylamino)uracil + Ammonia (R03459, EC 3.5.4.26). Catalysed by diaminohydroxyphosphoribosylaminopyrimidine deaminase / 5-amino-6-(5-phosphoribosylamino)uracil reductase: ribD (STH12_00557).
(3) 5-Amino-6-(5'-phosphoribosylamino)uracil => 5-Amino-6-(5'-phospho-D-ribitylamino)uracil. 5-Amino-6-(5'-phospho-D-ribitylamino)uracil + NADP+ <=> 5-Amino-6-(5'-phosphoribosylamino)uracil + NADPH + H+ (R03458, EC 1.1.1.193). Catalysed by diaminohydroxyphosphoribosylaminopyrimidine deaminase / 5-amino-6-(5-phosphoribosylamino)uracil reductase: ribD.
(4) 5-Amino-6-(5'-phospho-D-ribitylamino)uracil => 5-Amino-6-(1-D-ribitylamino)uracil. 5-Amino-6-(5'-phospho-D-ribitylamino)uracil + H2O <=> 5-Amino-6-(1-D-ribitylamino)uracil + Orthophosphate (R07280, EC 3.1.3.104). Catalysed by FMN hydrolase / 5-amino-6-(5-phospho-D-ribitylamino)uracil phosphatase: yigB (STH12_03170).
(5) New starting compound: D-Ribulose 5-phosphate => L-3,4-Dihydroxybutan-2-one 4-phosphate. D-Ribulose 5-phosphate <=> L-3,4-Dihydroxybutan-2-one 4-phosphate + Formate (R07281, EC 4.1.99.12). Catalysed by 3,4-dihydroxy 2-butanone 4-phosphate synthase: ribB (STH12_03821); 3,4-dihydroxy 2-butanone 4-phosphate synthase / GTP cyclohydrolase II: ribBA.
(6) 5-Amino-6-(1-D-ribitylamino)uracil + L-3,4-Dihydroxybutan-2-one 4-phosphate => 6,7-Dimethyl-8-(D-ribityl)lumazine. 5-Amino-6-(1-D-ribitylamino)uracil + L-3,4-Dihydroxybutan-2-one 4-phosphate <=> 6,7-Dimethyl-8-(D-ribityl)lumazine + 2 H2O + Orthophosphate (R04457, EC 2.5.1.78). Catalysed by 6,7-dimethyl-8-ribityllumazine synthase: ribE_2 (STH12_00560).
(7) 6,7-Dimethyl-8-(D-ribityl)lumazine => Riboflavin. 2 6,7-Dimethyl-8-(D-ribityl)lumazine <=> Riboflavin + 5-Amino-6-(1-D-ribitylamino)uracil (R00066, EC 2.5.1.9). Catalysed by riboflavin synthase: ribE_1 (STH12_00558), ribC (STH12_01445).
(8) Riboflavin => FMN. ATP + Riboflavin <=> ADP + FMN (R00549, EC 2.7.1.26). Catalysed by riboflavin kinase / FMN adenylyltransferase: ribF (STH12_00450).
(9) FMN => FAD. ATP + FMN <=> Diphosphate + FAD (R00161, EC 2.7.7.2). Catalysed by riboflavin kinase / FMN adenylyltransferase: ribF.

## Further reactions
  FMN => Riboflavin. FMN + H2O <=> Riboflavin + Orthophosphate (R00548, EC 3.1.3.102). Catalysed by FMN hydrolase / 5-amino-6-(5-phospho-D-ribitylamino)uracil phosphatase: yigB.
  Riboflavin => Reduced riboflavin. Reduced riboflavin + NADP+ <=> Riboflavin + NADPH + H+ (R05707, EC 1.5.1.41). Catalysed by NAD(P)H-flavin reductase: fre (STH12_04145).
  FMN => Reduced FMN. Reduced FMN + NAD+ <=> FMN + NADH + H+ (R05705, EC 1.5.1.41). Catalysed by NAD(P)H-flavin reductase: fre.
  Dimethylallyl phosphate + Reduced FMN => Prenylated FMNH2. Dimethylallyl phosphate + Reduced FMN <=> Prenylated FMNH2 + Orthophosphate (R11225, EC 2.5.1.129). Catalysed by flavin prenyltransferase: STH12_00291.
  Riboflavin => Reduced riboflavin. Reduced riboflavin + NAD+ <=> Riboflavin + NADH + H+ (R09750, EC 1.5.1.41). Catalysed by NAD(P)H-flavin reductase: fre.
  Dimethylallyl diphosphate => Dimethylallyl phosphate. Dimethylallyl diphosphate + H2O <=> Dimethylallyl phosphate + Orthophosphate (R12896, EC 3.6.1.-). Catalysed by ADP-ribose diphosphatase: nudF (STH12_02966); phosphatase NudJ: nudJ (STH12_01784).

## Modules complete in this genome
  Riboflavin biosynthesis, plants and bacteria, GTP => riboflavin/FMN/FAD (M00125)
